# Base excision repair - Deinococcus puniceus
KEGG pathway dpu03410
Organism: Deinococcus puniceus (Prokaryotes > Bacteria > Deinococcota > Deinococcus)
Genes are placed on KEGG's reference pathway by orthology. The organism may not use every step.
Class: Genetic Information Processing > Replication and repair

Base excision repair (BER) is the predominant DNA damage repair pathway for the processing of small base lesions, derived from oxidation and alkylation damages. BER is normally defined as DNA repair initiated by lesion-specific DNA glycosylases and completed by either of the two sub-pathways: short-patch BER where only one nucleotide is replaced and long-patch BER where 2-13 nucleotides are replaced. Each sub-pathway of BER relies on the formation of protein complexes that assemble at the site of the DNA lesion and facilitate repair in a coordinated fashion. This process of complex formation appears to provide an increase in specificity and efficiency to the BER pathway, thereby facilitating the maintenance of genome integrity by preventing the accumulation of highly toxic repair intermediates.

## Genes
  SU48_01340: endonuclease III [K10773; EC 3.2.2.-, 4.2.99.18]
  SU48_01770: endonuclease III [K10773; EC 3.2.2.-, 4.2.99.18]
  SU48_04275: Fe-S cluster assembly protein HesB [K10773; EC 3.2.2.-, 4.2.99.18]
  SU48_01995: uracil-DNA glycosylase [K03648; EC 3.2.2.27]
  SU48_13150: adenine glycosylase [K03575; EC 3.2.2.31]
  SU48_04885: 3-methyladenine DNA glycosylase [K03652; EC 3.2.2.21]
  SU48_12780: formamidopyrimidine-DNA glycosylase [K10563; EC 3.2.2.23, 4.2.99.18]
  SU48_13240: DNA-3-methyladenine glycosidase [K01247; EC 3.2.2.21]
  SU48_03200: DNA glycosylase [K03649; EC 3.2.2.28]
  SU48_05900: uracil-DNA glycosylase [K21929; EC 3.2.2.27]
  SU48_02905: exodeoxyribonuclease III [K01142; EC 3.1.11.2]
  SU48_09850: DNA polymerase I [K02335; EC 2.7.7.7]
  SU48_09500: single-stranded DNA exonuclease RecJ [K07462; EC 3.1.-.-]
  SU48_04620: NAD-dependent DNA ligase LigA [K01972; EC 6.5.1.2]
